One subsystem of EMBL GEMs Vibrio diazotrophicus NBRC 103148, a genome-scale metabolic model of Vibrio diazotrophicus NBRC 103148: 159 reactions and 158 genes.
The model file names no subsystems; reactions are grouped by the subsystem or pathway that their identifiers have in BiGG, VMH, KEGG or MetaCyc, so a group may be only a fragment of its pathway.

1. 4-amino-4-deoxychorismate synthase, EC 2.6.1.85
   Chorismate + L-Glutamine → 4-amino-4-deoxychorismate + L-Glutamate  (cytosol)
   Genes: AAGA51_RS01270 and pabB

2. 4-aminobenzoate synthase, EC 4.1.3.38
   4-amino-4-deoxychorismate → 4-Aminobenzoate + H+ + Pyruvate  (cytosol)
   Genes: mltG or pabC

3. Dihydropteroate synthase, EC 2.5.1.15
   4-Aminobenzoate + 6-hydroxymethyl-dihydropterin pyrophosphate → Dihydropteroate + Diphosphate  (cytosol)
   Genes: folP

4. Dihydrofolate synthase, EC 6.3.2.17
   ATP + Dihydropteroate + L-Glutamate → ADP + 7,8-Dihydrofolate + H+ + Phosphate  (cytosol)
   Genes: folC

5. Dihydrofolate reductase, EC 1.5.1.3
   7,8-Dihydrofolate + H+ + NADPH ⇌ NADP+ + 5,6,7,8-Tetrahydrofolate  (cytosol)
   Genes: folA

6. 1-deoxy-D-xylulose 5-phosphate synthase, EC 2.2.1.7
   Glyceraldehyde 3-phosphate + H+ + Pyruvate → CO2 + 1-deoxy-D-xylulose 5-phosphate  (cytosol)
   Genes: dxs

7. 1-deoxy-D-xylulose reductoisomerase, EC 1.1.1.267
   1-deoxy-D-xylulose 5-phosphate + H+ + NADPH → 2-C-methyl-D-erythritol 4-phosphate + NADP+  (cytosol)
   Genes: ispC

8. 2-C-methyl-D-erythritol 4-phosphate cytidylyltransferase, EC 2.7.7.60
   2-C-methyl-D-erythritol 4-phosphate + CTP + H+ → 4-(cytidine 5'-diphospho)-2-C-methyl-D-erythritol + Diphosphate  (cytosol)
   Genes: ispD

9. 4-(cytidine 5'-diphospho)-2-C-methyl-D-erythritol kinase, EC 2.7.1.148
   4-(cytidine 5'-diphospho)-2-C-methyl-D-erythritol + ATP → 2-phospho-4-(cytidine 5'-diphospho)-2-C-methyl-D-erythritol + ADP + H+  (cytosol)
   Genes: ispE

10. 2-C-methyl-D-erythritol 2,4-cyclodiphosphate synthase, EC 4.6.1.12
   2-phospho-4-(cytidine 5'-diphospho)-2-C-methyl-D-erythritol → 2-C-methyl-D-erythritol 2,4-cyclodiphosphate + CMP  (cytosol)
   Genes: ispF

11. 2C-methyl-D-erythritol 2,4 cyclodiphosphate dehydratase
   2-C-methyl-D-erythritol 2,4-cyclodiphosphate + NADH → 1-hydroxy-2-methyl-2-(E)-butenyl 4-diphosphate + H2O + NAD+  (cytosol)
   Genes: ispG

12. 1-hydroxy-2-methyl-2-(E)-butenyl 4-diphosphate reductase (dmpp), EC 1.17.1.2
   H+ + 1-hydroxy-2-methyl-2-(E)-butenyl 4-diphosphate + NADH → Dimethylallyl diphosphate + H2O + NAD+  (cytosol)
   Genes: ispH or rpsA

13. Dimethylallyltranstransferase, EC 2.5.1.1
   Dimethylallyl diphosphate + Isopentenyl diphosphate → Geranyl diphosphate + Diphosphate  (cytosol)
   Genes: ispA

14. Geranyltranstransferase, EC 2.5.1.10
   Geranyl diphosphate + Isopentenyl diphosphate → Farnesyl diphosphate + Diphosphate  (cytosol)
   Genes: ispA

15. Heme O synthase, EC 2.5.1.-
   Farnesyl diphosphate + H2O + Protoheme → Heme O + Diphosphate  (cytosol)
   Genes: cyoE or cyoE

16. Octaprenyl pyrophosphate synthase, EC 2.5.1.90
   Farnesyl diphosphate + 5 Isopentenyl diphosphate → All-trans-Octaprenyl diphosphate + 5 Diphosphate  (cytosol)
   Genes: ispB

17. 1,4-dihydroxy-2-naphthoate octaprenyltransferase
   1,4-Dihydroxy-2-naphthoate + All-trans-Octaprenyl diphosphate → 2-Demethylmenaquinone 8 + CO2 + H+ + Diphosphate  (cytosol)
   Genes: AAGA51_RS01040

18. S-adenosylmethione:2-demethylmenaquinone methyltransferase
   2-Demethylmenaquinone 8 + S-Adenosyl-L-methionine → S-Adenosyl-L-homocysteine + H+ + Menaquinone 8  (cytosol)
   Genes: rraA or araH or ubiE

19. L-aspartate oxidase
   L-Aspartate + Menaquinone 8 → H+ + Iminoaspartate + Menaquinol 8  (cytosol)
   Genes: nadB

20. Quinolinate synthase, EC 2.5.1.72
   Dihydroxyacetone phosphate + Iminoaspartate → 2 H2O + Phosphate + Quinolinate  (cytosol)
   Genes: nadA

21. Nicotinate-nucleotide diphosphorylase (carboxylating), EC 2.4.2.19
   2 H+ + 5-Phospho-alpha-D-ribose 1-diphosphate + Quinolinate → CO2 + Nicotinate D-ribonucleotide + Diphosphate  (cytosol)
   Genes: nadC

22. 1,4-dihydroxy-2-naphthoate octaprenyltransferase, EC 2.5.1.74
   1,4-Dihydroxy-2-naphthoate + H+ + All-trans-Octaprenyl diphosphate → 2-Demethylmenaquinol 8 + CO2 + Diphosphate  (cytosol)
   Genes: AAGA51_RS01040

23. S-adenosylmethione:2-demthylmenaquinole methyltransferase (menaquinone 8), EC 2.1.1.163
   2-Demethylmenaquinol 8 + S-Adenosyl-L-methionine → S-Adenosyl-L-homocysteine + H+ + Menaquinol 8  (cytosol)
   Genes: ubiE

24. Hydroxybenzoate octaprenyltransferase, EC 2.5.1.39
   4-Hydroxybenzoate + All-trans-Octaprenyl diphosphate → 3-Octaprenyl-4-hydroxybenzoate + Diphosphate  (cytosol)
   Genes: ubiA

25. Octaprenyl-hydroxybenzoate decarboxylase, EC 4.1.1.98
   3-Octaprenyl-4-hydroxybenzoate + H+ → 2-Octaprenylphenol + CO2  (cytosol)
   Genes: ubiD

26. 2-Octaprenylphenol hydroxylase
   2-Octaprenylphenol + 0.5 O2 → 2-Octaprenyl-6-hydroxyphenol  (cytosol)
   Genes: ubiB

27. Undecaprenyl diphosphate synthase, EC 2.5.1, 2.5.1.31, 2.5.1.
   Farnesyl diphosphate + 8 Isopentenyl diphosphate → 8 Diphosphate + Undecaprenyl diphosphate  (cytosol)
   Genes: uppS

28. 1-hydroxy-2-methyl-2-(E)-butenyl 4-diphosphate reductase (ipdp), EC 1.17.1.2
   H+ + 1-hydroxy-2-methyl-2-(E)-butenyl 4-diphosphate + NADH → H2O + Isopentenyl diphosphate + NAD+  (cytosol)
   Genes: ispH or rpsA

29. 2C-methyl-D-erythritol 2,4 cyclodiphosphate dehydratase
   2-C-methyl-D-erythritol 2,4-cyclodiphosphate + 2 Flavodoxin reduced + H+ → 2 Flavodoxin semi oxidized + 1-hydroxy-2-methyl-2-(E)-butenyl 4-diphosphate + H2O  (cytosol)
   Genes: (fldA and ispG) or (fldB and ispG)

30. Pyridoxine 5'-phosphate synthase
   1-deoxy-D-xylulose 5-phosphate + NAD+ + O-Phospho-4-hydroxy-L-threonine → CO2 + H+ + 2 H2O + NADH + Pyridoxine 5'-phosphate + Phosphate  (cytosol)
   Genes: pdxA or (pdxJ and pdxA)

31. Pyridoxine 5'-phosphate oxidase, EC 1.4.3.5
   O2 + Pyridoxine 5'-phosphate → Hydrogen peroxide + Pyridoxal 5'-phosphate  (cytosol)
   Genes: pdxH

32. D-alanine transaminase
   D-Alanine + Pyridoxal 5'-phosphate → Pyridoxamine 5'-phosphate + Pyruvate  (cytosol)
   Genes: glyA or ltaE or (glyA and ltaE)

33. Pyridoxamine 5'-phosphate oxidase, EC 1.4.3.5
   H2O + O2 + Pyridoxamine 5'-phosphate → Hydrogen peroxide + Ammonium + Pyridoxal 5'-phosphate  (cytosol)
   Genes: pdxH

34. Alanine transaminase
   L-Alanine + Pyridoxal 5'-phosphate → Pyridoxamine 5'-phosphate + Pyruvate  (cytosol)
   Genes: glyA or ltaE or (glyA and ltaE)

35. Thiazole phosphate synthesis
   ATP + L-Cysteine + 1-deoxy-D-xylulose 5-phosphate + L-Tyrosine → 4-Methyl-5-(2-phosphoethyl)-thiazole + L-Alanine + AMP + CO2 + H+ + H2O + Diphosphate + 4-Hydroxy-benzyl alcohol  (cytosol)
   Genes: thiL or AAGA51_RS18435 or (AAGA51_RS12140 and thiI and thiH and AAGA51_RS15150 and AAGA51_RS15160) or (thiI and AAGA51_RS03225 and thiH and AAGA51_RS15150 and thiS and AAGA51_RS15160)

36. Thiamine-phosphate diphosphorylase, EC 2.5.1.3
   2-Methyl-4-amino-5-hydroxymethylpyrimidine diphosphate + 4-Methyl-5-(2-phosphoethyl)-thiazole + H+ → Diphosphate + Thiamin monophosphate  (cytosol)
   Genes: thiD or thiE

37. Thiamine-phosphate kinase, EC 2.7.4.16
   ATP + Thiamin monophosphate → ADP + Thiamine diphosphate  (cytosol)
   Genes: thiL or thiI

38. 2-oxoglutarate decarboxylase, EC 4.1.1.71
   2-Oxoglutarate + H+ + Thiamine diphosphate → CO2 + Succinate semialdehyde-thiamin diphosphate anion  (cytosol)
   Genes: menD

39. 2-succinyl-6-hydroxy-2,4-cyclohexadiene 1-carboxylate synthase
   Isochorismate + Succinate semialdehyde-thiamin diphosphate anion → 2-Succinyl-6-hydroxy-2,4-cyclohexadiene-1-carboxylate + Pyruvate + Thiamine diphosphate  (cytosol)
   Genes: menD

40. O-succinylbenzoate-CoA synthase, EC 4.2.1.113
   2-Succinyl-6-hydroxy-2,4-cyclohexadiene-1-carboxylate → H2O + O-Succinylbenzoate  (cytosol)
   Genes: menC

41. O-succinylbenzoate-CoA ligase, EC 6.2.1.26
   ATP + CoA + O-Succinylbenzoate → AMP + Diphosphate + O-Succinylbenzoyl-CoA  (cytosol)
   Genes: menE

42. 1,4-dihydroxy-2-napthoyl-CoA synthase
   H+ + O-Succinylbenzoyl-CoA → 1,4-dihydroxy-2-napthoyl-CoA + H2O  (cytosol)
   Genes: menB

43. 1,4-dihydroxy-2-napthoyl-CoA thioesterase
   1,4-dihydroxy-2-napthoyl-CoA + H2O → CoA + 1,4-Dihydroxy-2-naphthoate + H+  (cytosol)
   Genes: ybgC

44. Naphthoate synthase, EC 4.1.3.36
   O-Succinylbenzoyl-CoA → CoA + 1,4-Dihydroxy-2-naphthoate  (cytosol)
   Genes: menB or AAGA51_RS19650

45. Thiazole phosphate synthesis
   ATP + Dehydroglycine + 1-deoxy-D-xylulose 5-phosphate + H+ + IscS with bound sulfur + NADPH → 4-Methyl-5-(2-phosphoethyl)-thiazole + AMP + CO2 + 2 H2O + IscS sulfur acceptor protein + NADP+ + Diphosphate  (cytosol)
   Genes: thiI and AAGA51_RS03225 and thiH and thiS and AAGA51_RS15160

46. ISC Cysteine desulfuration
   L-Cysteine + IscS sulfur acceptor protein → L-Alanine + IscS with bound sulfur  (cytosol)
   Genes: nifS or AAGA51_RS03225

47. ISC [2Fe-2S] regeneration
   [2Fe-1S] desulfurated iron-sulfur cluster + IscS with bound sulfur + IscU scaffold protein → 4 H+ + IscS sulfur acceptor protein + IscU with bound [2Fe-2S] cluster  (cytosol)
   Genes: (nifS and nifU) or (AAGA51_RS03225 and iscU)

48. ISC [2Fe-2S] Synthesis II
   FADH2 + 2 Fe2+ + 2 IscS with bound sulfur + IscU with bound [2Fe-2S] cluster → FAD + 6 H+ + 2 IscS sulfur acceptor protein + IscU with two bound [2Fe-2S] clusters  (cytosol)
   Genes: (nifS and nifU) or (cyaY and AAGA51_RS03225 and iscU)

49. ISC [4Fe-4S] Reduction
   FADH2 + 2 H+ + IscU with two bound [2Fe-2S] clusters → FAD + IscU with bound [4Fe-4S] cluster  (cytosol)
   Genes: iscU or (nifS and nifU)

50. ISC [4Fe-4S] Transfer
   4 H+ + IscU with bound [4Fe-4S] cluster → [4Fe-4S] iron-sulfur cluster + IscU scaffold protein  (cytosol)
   Genes: (nifS and nifU) or (iscU and iscA)

51. Lipoate synthase
   [4Fe-4S] iron-sulfur cluster + 2 S-Adenosyl-L-methionine + H+ + NAD+ + Octanoate (protein bound) → [2Fe-2S] iron-sulfur cluster + 2 5'-Deoxyadenosine + 2 Fe2+ + Lipoate (protein bound) + 2 L-Methionine + NADH  (cytosol)
   Genes: lipA

52. Biotin synthase
   [2Fe-2S] iron-sulfur cluster + S-Adenosyl-L-methionine + Dethiobiotin → [2Fe-1S] desulfurated iron-sulfur cluster + Biotin + 5'-Deoxyadenosine + H+ + L-Methionine  (cytosol)
   Genes: bioB

53. Biotin synthase, EC 2.8.1.6
   Dethiobiotin + 2 Sulfur ⇌ Biotin + Hydrogen sulfide  (cytosol)

54. 5'-deoxyadenosine nuclosidase
   5'-Deoxyadenosine + H2O → 5'-deoxyribose + Adenine  (cytosol)
   Genes: mtnN

55. Ferrochelatase, EC 4.99.1.1
   Fe2+ + Protoporphyrin → 2 H+ + Protoheme  (cytosol)
   Genes: hemH

56. Sirohydrochlorin ferrochelatase, EC 4.99.1.4
   Fe2+ + Sirohydrochlorin → 3 H+ + Siroheme  (cytosol)
   Genes: WP_042483403.1 or cobA

57. ISC [2Fe-2S] Transfer
   4 H+ + IscU with bound [2Fe-2S] cluster → [2Fe-2S] iron-sulfur cluster + IscU scaffold protein  (cytosol)
   Genes: (nifS and nifU) or (iscU and iscA)

58. MoaD sulfuration (nadh, assumed)
   IscS with bound sulfur + MoaD Protein with bound AMP + NADH → AMP + IscS sulfur acceptor protein + MoaD Protein with thiocarboxylate + NAD+  (cytosol)
   Genes: moaD and AAGA51_RS03225

59. Molybdopterin synthase
   Cyclic pyranopterin monophosphate + Cu2+ + 2 MoaD Protein with thiocarboxylate → 5 H+ + 2 MoaD Protein with carboxylate + Molybdopterin  (cytosol)
   Genes: moaE and moaD

60. Molybdopterin synthase sulfurylase
   ATP + H+ + MoaD Protein with carboxylate → MoaD Protein with bound AMP + Diphosphate  (cytosol)
   Genes: tcdA or moeB

61. Molybdopterin adenylyltransferase, EC 2.7.7.75
   ATP + H+ + Molybdopterin → Adenylated molybdopterin + Diphosphate  (cytosol)
   Genes: moaB

62. Bis-molybdenum cofactor synthase
   Molybdenum cofactor + Adenylated molybdopterin → AMP + Bis-molybdenum cofactor + Cu2+  (cytosol)
   Genes: moeA

63. Bis-molybdopterin guanine dinucleotide synthase (single GDP)
   Bis-molybdenum cofactor + GTP + H+ → Bis-molybdopterin mono-guanine dinucleotide + Diphosphate  (cytosol)
   Genes: mobA or fdhD

64. Bis-molybdopterin guanine dinucleotide synthase
   Bis-molybdopterin mono-guanine dinucleotide + GTP + H+ → Bis-molybdopterin guanine dinucleotide + Diphosphate  (cytosol)
   Genes: mobA or fdhD

65. Molybdenum cofactor synthase
   2 H+ + Molybdate + Adenylated molybdopterin → AMP + Cu2+ + H2O + Molybdenum cofactor  (cytosol)
   Genes: moeA

66. Gamma-glutamylcysteine synthetase, EC 6.3.2.2
   ATP + L-Cysteine + L-Glutamate → ADP + Gamma-L-Glutamyl-L-cysteine + H+ + Phosphate  (cytosol)
   Genes: gshA

67. Glutathione synthetase, EC 6.3.2.3
   ATP + Gamma-L-Glutamyl-L-cysteine + Glycine → ADP + Reduced glutathione + H+ + Phosphate  (cytosol)
   Genes: gshB

68. Formaldehyde glutathione ligase (spontaneous), EC 4.4.1.22
   Formaldehyde + Reduced glutathione ⇌ Hydroxymethylglutathione  (cytosol)
   Genes: none (spontaneous)

69. Formaldehyde dehydrogenase, EC 1.1.1, 1.1.1.284
   Hydroxymethylglutathione + NAD+ ⇌ S-Formylglutathione + H+ + NADH  (cytosol)
   Genes: AAGA51_RS03660

70. S-Formylglutathione hydralase, EC 3.1.2.12
   S-Formylglutathione + H2O → Formate + Reduced glutathione + H+  (cytosol)
   Genes: fghA

71. Glutathione oxidoreductase, EC 1.8.1.7
   Oxidized glutathione + H+ + NADPH ⇌ 2 Reduced glutathione + NADP+  (cytosol)
   Genes: gorA

72. Glutamyl-tRNA synthetase, EC 6.1.1.24
   ATP + L-Glutamate + TRNA (Glu) → AMP + L-Glutamyl-tRNA(Glu) + Diphosphate  (cytosol)
   Genes: gltX or gluQRS

73. Glutamyl-tRNA reductase, EC 1.2.1.70
   L-Glutamyl-tRNA(Glu) + H+ + NADPH → L-Glutamate 1-semialdehyde + NADP+ + TRNA (Glu)  (cytosol)
   Genes: hemA

74. Glutamate-1-semialdehyde aminotransferase, EC 5.4.3.8
   L-Glutamate 1-semialdehyde ⇌ 5-Amino-4-oxopentanoate  (cytosol)
   Genes: hemL

75. Porphobilinogen synthase, EC 4.2.1.24
   2 5-Amino-4-oxopentanoate → H+ + 2 H2O + Porphobilinogen  (cytosol)
   Genes: hemB

76. Hydroxymethylbilane synthase, EC 4.3.1.8
   H2O + 4 Porphobilinogen → Hydroxymethylbilane + 4 Ammonium  (cytosol)
   Genes: hemC

77. Uroporphyrinogen-III synthase, EC 4.2.1.75
   Hydroxymethylbilane → H2O + Uroporphyrinogen III  (cytosol)
   Genes: AAGA51_RS14810

78. Uroporphyrinogen methyltransferase, EC 2.1.1.107
   2 S-Adenosyl-L-methionine + Uroporphyrinogen III → 2 S-Adenosyl-L-homocysteine + Dihydrosirohydrochlorin + H+  (cytosol)
   Genes: WP_042483403.1 or cobA or AAGA51_RS14815

79. Sirohydrochlorin dehydrogenase (NAD), EC 1.3.1.76
   Dihydrosirohydrochlorin + NAD+ → H+ + NADH + Sirohydrochlorin  (cytosol)
   Genes: WP_042483403.1 or cobA

80. Uroporphyrinogen decarboxylase (uroporphyrinogen III), EC 4.1.1.37
   4 H+ + Uroporphyrinogen III → 4 CO2 + Coproporphyrinogen III  (cytosol)
   Genes: hemE

81. Coproporphyrinogen oxidase (O2 required), EC 1.3.3.3
   Coproporphyrinogen III + 2 H+ + O2 → 2 CO2 + 2 H2O + Protoporphyrinogen IX  (cytosol)
   Genes: hemF

82. Protoporphyrinogen oxidase (aerobic), EC 1.3.3.4
   1.5 O2 + Protoporphyrinogen IX → 3 H2O + Protoporphyrin  (cytosol)
   Genes: prmC or WP_042489582.1 or AAGA51_RS06665

83. Protoporphyrinogen oxidase (anaerobic), EC 1.3.3.4
   3 Fumarate + Protoporphyrinogen IX → Protoporphyrin + 3 Succinate  (cytosol)
   Genes: WP_042489582.1 or AAGA51_RS06665

84. Oxygen Independent coproporphyrinogen-III oxidase, EC 1.3.99.22
   2 S-Adenosyl-L-methionine + Coproporphyrinogen III → 2 CO2 + 2 5'-Deoxyadenosine + 2 L-Methionine + Protoporphyrinogen IX  (cytosol)
   Genes: hemN or hemW

85. O-Phospho-4-hydroxy-L-threonine:2-oxoglutarate aminotransferase, EC 2.6.1.52
   L-Glutamate + 2-Oxo-3-hydroxy-4-phosphobutanoate ⇌ 2-Oxoglutarate + O-Phospho-4-hydroxy-L-threonine  (cytosol)
   Genes: serC

86. 2-succinyl-5-enolpyruvyl-6-hydroxy-3-cyclohexene-1-carboxylate synthase, EC 2.2.1.9
   2-Oxoglutarate + H+ + Isochorismate → 2-succinyl-5-enolpyruvyl-6-hydroxy-3-cyclohexene-1-carboxylate + CO2  (cytosol)
   Genes: menD

87. 2-succinyl-6-hydroxy-2,4-cyclohexadiene 1-carboxylate synthase, EC 4.2.99.20
   2-succinyl-5-enolpyruvyl-6-hydroxy-3-cyclohexene-1-carboxylate → 2-Succinyl-6-hydroxy-2,4-cyclohexadiene-1-carboxylate + Pyruvate  (cytosol)
   Genes: menH

88. 4-Hydroxy-L-threonine synthase, EC 4.2.3.1
   H2O + O-Phospho-4-hydroxy-L-threonine → 4-Hydroxy-L-threonine + Phosphate  (cytosol)
   Genes: thrC

89. 4-Hydroxy-L-threonine kinase, EC 2.7.1
   4-Hydroxy-L-threonine + ATP → ADP + H+ + O-Phospho-4-hydroxy-L-threonine  (cytosol)
   Genes: thrB

90. 4-amino-2-methyl-5-phosphomethylpyrimidine synthetase
   5-amino-1-(5-phospho-D-ribosyl)imidazole + H2O → 4-Amino-2-methyl-5-phosphomethylpyrimidine + 2 Formate + 4 H+  (cytosol)
   Genes: thiC

91. Phosphomethylpyrimidine kinase, EC 2.7.4.7
   4-Amino-2-methyl-5-phosphomethylpyrimidine + ATP → 2-Methyl-4-amino-5-hydroxymethylpyrimidine diphosphate + ADP  (cytosol)
   Genes: thiD

92. 2-Methyl-4-amino-5-hydroxymethylpyrimidine diphosphatase
   2-Methyl-4-amino-5-hydroxymethylpyrimidine diphosphate + H2O → 4-Amino-2-methyl-5-phosphomethylpyrimidine + H+ + Phosphate  (cytosol)
   Genes: yidA

93. 4-amino-2-methyl-5-phosphomethylpyrimidine synthetase
   5-amino-1-(5-phospho-D-ribosyl)imidazole + H2O + NAD+ → 4-Amino-2-methyl-5-phosphomethylpyrimidine + 2 Formate + 3 H+ + NADH  (cytosol)
   Genes: thiC

94. Aspartate 1-decarboxylase, EC 4.1.1.15
   L-Aspartate + H+ → Beta-Alanine + CO2  (cytosol)
   Genes: panP

95. Pantothenate synthase, EC 6.3.2.1
   Beta-Alanine + ATP + (R)-Pantoate → AMP + H+ + (R)-Pantothenate + Diphosphate  (cytosol)
   Genes: panC

96. Pantothenate kinase, EC 2.7.1.33
   ATP + (R)-Pantothenate → D-4'-Phosphopantothenate + ADP + H+  (cytosol)
   Genes: coaA

97. Phosphopantothenate-cysteine ligase, EC 6.3.2.5
   D-4'-Phosphopantothenate + CTP + L-Cysteine → N-((R)-4-Phosphopantothenoyl)-L-cysteine + CMP + H+ + Diphosphate  (cytosol)
   Genes: coaBC

98. Phosphopantothenoylcysteine decarboxylase, EC 4.1.1.36
   N-((R)-4-Phosphopantothenoyl)-L-cysteine + H+ → CO2 + Pantetheine 4'-phosphate  (cytosol)
   Genes: coaBC

99. Pantetheine-phosphate adenylyltransferase, EC 2.7.7.3
   ATP + H+ + Pantetheine 4'-phosphate → Dephospho-CoA + Diphosphate  (cytosol)
   Genes: coaD

100. Dephospho-CoA kinase, EC 2.7.1.24
   ATP + Dephospho-CoA → ADP + CoA + H+  (cytosol)
   Genes: coaE

101. L-aspartate oxidase
   L-Aspartate + Ubiquinone-8 → H+ + Iminoaspartate + Ubiquinol-8  (cytosol)
   Genes: nadB

102. L-aspartate oxidase, EC 1.5.99
   L-Aspartate + Fumarate → H+ + Iminoaspartate + Succinate  (cytosol)
   Genes: nadB

103. L-aspartate oxidase, EC 1.4.3.16
   L-Aspartate + O2 → H+ + Hydrogen peroxide + Iminoaspartate  (cytosol)
   Genes: nadB

104. Biotin synthase (ala-L producing)
   L-Cysteine + Dethiobiotin → L-Alanine + Biotin + 2 H+  (cytosol)
   Genes: bioB

105. Biotin synthase, EC 2.8.1.6
   S-Adenosyl-L-methionine + Dethiobiotin + Sulfur → Biotin + 5'-Deoxyadenosine + H+ + L-Methionine  (cytosol)
   Genes: bioB

106. Cobinamide adenyltransferase, EC 2.5.1.17
   ATP + Cobinamide + H+ ⇌ Adenosyl cobinamide + Inorganic triphosphate  (cytosol)
   Genes: cobO

107. Cob(I)alamin adenosyltransferase, EC 2.5.1.17
   ATP + Cob(I)alamin + H+ ⇌ Adenosylcobalamin + Inorganic triphosphate  (cytosol)
   Genes: cobO

108. Cobinamide adenyltransferase
   ATP + Cobinamide + H2O → Adenosyl cobinamide + Phosphate + Diphosphate  (cytosol)
   Genes: cobO

109. Cob(I)alamin adenosyltransferase, EC 2.5.1.17
   ATP + Cob(I)alamin + H2O → Adenosylcobalamin + Phosphate + Diphosphate  (cytosol)
   Genes: cobO

110. Chorismate pyruvate lyase, EC 4.1.3.40
   Chorismate → 4-Hydroxybenzoate + Pyruvate  (cytosol)
   Genes: AAGA51_RS00525

111. Cyclic pyranopterin monophosphate synthase, EC 4.1.99.18
   GTP + H2O → Cyclic pyranopterin monophosphate + Diphosphate  (cytosol)
   Genes: moaC and moaA

112. 3,4-Dihydroxy-2-butanone-4-phosphate synthase, EC 4.1.99.12
   D-Ribulose 5-phosphate → 3,4-dihydroxy-2-butanone 4-phosphate + Formate + H+  (cytosol)
   Genes: ribBA or WP_042481563.1 or AAGA51_RS08555

113. Riboflavin synthase, EC 2.5.1.78
   4-(1-D-Ribitylamino)-5-aminouracil + 3,4-dihydroxy-2-butanone 4-phosphate → 6,7-Dimethyl-8-(1-D-ribityl)lumazine + 2 H2O + Phosphate  (cytosol)
   Genes: ribH or AAGA51_RS07780

114. Riboflavin synthase, EC 2.5.1.9
   2 6,7-Dimethyl-8-(1-D-ribityl)lumazine → 4-(1-D-Ribitylamino)-5-aminouracil + Riboflavin  (cytosol)
   Genes: ribH or AAGA51_RS11940

115. Flavin reductase, EC 1.5.1.41
   H+ + NADPH + Riboflavin → NADP+ + Reduced riboflavin  (cytosol)
   Genes: fre or (WP_042490301.1 and cysI)

116. Flavin reductase (NAD), EC 1.5.1.41
   H+ + NADH + Riboflavin → NAD+ + Reduced riboflavin  (cytosol)
   Genes: fre

117. Riboflavin kinase, EC 2.7.1.26
   ATP + Riboflavin → ADP + FMN + H+  (cytosol)
   Genes: ribF

118. FMN adenylyltransferase, EC 2.7.7.2
   ATP + FMN + H+ → FAD + Diphosphate  (cytosol)
   Genes: ribF

119. FMN reductase, EC 1.5.1.42
   FMN + H+ + NADH → Reduced FMN + NAD+  (cytosol)
   Genes: AAGA51_RS18955 or fre or AAGA51_RS18005

120. FMN reductase, EC 1.5.1.39
   FMN + H+ + NADPH → Reduced FMN + NADP+  (cytosol)
   Genes: AAGA51_RS18955 or fre or (WP_042490301.1 and cysI)

121. 1-Deoxy-D-xylulose kinase, EC 2.7.1
   ATP + 1-deoxy-D-xylulose → ADP + 1-deoxy-D-xylulose 5-phosphate + H+  (cytosol)
   Genes: xylB

122. Erythrose 4-phosphate dehydrogenase, EC 1.2.1.72
   D-Erythrose 4-phosphate + H2O + NAD+ ⇌ 4-Phospho-D-erythronate + 2 H+ + NADH  (cytosol)
   Genes: epd or gap or AAGA51_RS14720

123. Erythronate 4-phosphate (4per) dehydrogenase, EC 1.1.1.290
   4-Phospho-D-erythronate + NAD+ ⇌ H+ + NADH + 2-Oxo-3-hydroxy-4-phosphobutanoate  (cytosol)
   Genes: AAGA51_RS11095

124. FAD reductase, EC 1.5.1.45
   FAD + H+ + NADH → FADH2 + NAD+  (cytosol)
   Genes: fre

125. FAD reductase, EC 1.5.1.45
   FAD + H+ + NADPH → FADH2 + NADP+  (cytosol)
   Genes: WP_042490301.1 and cysI

126. Fe(III) reduction
   FADH2 + 2 Fe3+ → FAD + 2 Fe2+ + 2 H+  (cytosol)
   Genes: fre

127. GDP diphosphokinase, EC 2.7.6.5
   ATP + GDP → AMP + H+ + Guanosine 3',5'-bis(diphosphate)  (cytosol)
   Genes: relA or spoT

128. Guanosine-3',5'-bis(diphosphate) 3'-diphosphatase, EC 3.1.7.2
   H2O + Guanosine 3',5'-bis(diphosphate) → GDP + Diphosphate  (cytosol)
   Genes: spoT

129. Glutathione hydralase (periplasmic), EC 3.4.19, 3.4.19.13
   Reduced glutathione + H2O → Cys-Gly + L-Glutamate  (periplasm)
   Genes: AAGA51_RS07030

130. GTP cyclohydrolase I, EC 3.5.4.16
   GTP + H2O → 2-Amino-4-hydroxy-6-(erythro-1,2,3-trihydroxypropyl)dihydropteridine triphosphate + Formate + H+  (cytosol)
   Genes: folE

131. Dihydroneopterin triphosphate pyrophosphatase, EC 3.6.1.67
   2-Amino-4-hydroxy-6-(erythro-1,2,3-trihydroxypropyl)dihydropteridine triphosphate + H2O → Dihydroneopterin monophosphate + H+ + Diphosphate  (cytosol)
   Genes: rppH or mutT or AAGA51_RS16680 or AAGA51_RS07545 or recQ

132. Dihydroneopterin monophosphate dephosphorylase, EC 3.6.1.-
   Dihydroneopterin monophosphate + H2O → Dihydroneopterin + Phosphate  (cytosol)
   Genes: rppH or AAGA51_RS07545 or recQ

133. Dihydroneopterin aldolase reversible, EC 4.1.2.25
   Dihydroneopterin ⇌ 6-hydroxymethyl dihydropterin + Glycolaldehyde  (cytosol)
   Genes: folB

134. 6-hydroxymethyl-dihydropterin pyrophosphokinase, EC 2.7.6.3
   6-hydroxymethyl dihydropterin + ATP → 6-hydroxymethyl-dihydropterin pyrophosphate + AMP + H+  (cytosol)
   Genes: folK

135. GTP cyclohydrolase II (25drapp), EC 3.5.4.25
   GTP + 3 H2O → 2,5-Diamino-6-(ribosylamino)-4-(3H)-pyrimidinone 5'-phosphate + Formate + 2 H+ + Diphosphate  (cytosol)
   Genes: WP_042481563.1 or AAGA51_RS08555

136. Diaminohydroxyphosphoribosylaminopryrimidine deaminase (25drapp), EC 3.5.4.26
   2,5-Diamino-6-(ribosylamino)-4-(3H)-pyrimidinone 5'-phosphate + H+ + H2O → 5-Amino-6-(5'-phosphoribosylamino)uracil + Ammonium  (cytosol)
   Genes: ribD

137. 5-amino-6-(5-phosphoribosylamino)uracil reductase, EC 1.1.1.193
   5-Amino-6-(5'-phosphoribosylamino)uracil + H+ + NADPH → 5-Amino-6-(5'-phosphoribitylamino)uracil + NADP+  (cytosol)
   Genes: ribD

138. Pyrimidine phosphatase, EC 3.1.3.-
   5-Amino-6-(5'-phosphoribitylamino)uracil + H2O → 4-(1-D-Ribitylamino)-5-aminouracil + Phosphate  (cytosol)

139. GTP diphosphokinase, EC 2.7.6.5
   ATP + GTP → AMP + Guanosine 3'-diphosphate 5'-triphosphate + H+  (cytosol)
   Genes: relA

140. Guanosine 3'-diphosphate 5'-triphosphate 3'-diphosphatase, EC 3.1.7.2
   Guanosine 3'-diphosphate 5'-triphosphate + H2O → GTP + Diphosphate  (cytosol)
   Genes: spoT

141. Guanosine-5'-triphosphate,3'-diphosphate diphosphatase, EC 3.6.1.40
   Guanosine 3'-diphosphate 5'-triphosphate + H2O → H+ + Phosphate + Guanosine 3',5'-bis(diphosphate)  (cytosol)
   Genes: ppx or gppA

142. Hydroxymethylpyrimidine kinase (ATP), EC 2.7.1.49
   4-Amino-5-hydroxymethyl-2-methylpyrimidine + ATP → 4-Amino-2-methyl-5-phosphomethylpyrimidine + ADP + H+  (cytosol)
   Genes: thiD or cysZ

143. Isochorismate synthase, EC 5.4.4.2
   Chorismate ⇌ Isochorismate  (cytosol)
   Genes: AAGA51_RS10245

144. Lipoate-ATP adenylate transferase, EC 2.7.7.63
   ATP + Lipoate → Lipoyl-AMP + Diphosphate  (cytosol)
   Genes: lplA

145. Lipoyl-adenylate protein ligase
   Lipoyl-AMP → AMP + Lipoate (protein bound)  (cytosol)
   Genes: lplA

146. Lipoyl(octanoyl) transferase
   H+ + Octanoyl-ACP (n-C8:0ACP) → Acyl carrier protein + Octanoate (protein bound)  (cytosol)
   Genes: lipB

147. 3-methyl-2-oxobutanoate hydroxymethyltransferase, EC 2.1.2.11
   3-Methyl-2-oxobutanoate + H2O + 5,10-Methylenetetrahydrofolate → 2-Dehydropantoate + 5,6,7,8-Tetrahydrofolate  (cytosol)
   Genes: panB

148. 2-dehydropantoate 2-reductase, EC 1.1.1.169
   2-Dehydropantoate + H+ + NADPH → NADP+ + (R)-Pantoate  (cytosol)
   Genes: panE or AAGA51_RS16890 or ilvC

149. NAD diphosphatase, EC 3.6.1.9
   H2O + NAD+ → AMP + 2 H+ + NMN  (cytosol)
   Genes: ligA or WP_042490200.1

150. Nicotinamide-nucleotide adenylyltransferase, EC 2.7.7.18
   ATP + H+ + NMN → NAD+ + Diphosphate  (cytosol)

151. NAD kinase, EC 2.7.1.23
   ATP + NAD+ → ADP + H+ + NADP+  (cytosol)
   Genes: nadK

152. NAD synthase (nh3), EC 6.3.1.5
   ATP + Deamino-NAD+ + Ammonium → AMP + H+ + NAD+ + Diphosphate  (cytosol)
   Genes: nadE

153. Nmn hydrolysis, EC 3.1.3.5
   H2O + NMN → Phosphate + N Ribosylnicotinamide C11H15N2O5  (extracellular space)
   Genes: queD or cysI

154. Nicotinamidase, EC 3.5.1.19
   H2O + Nicotinamide → Nicotinate + Ammonium  (cytosol)
   Genes: AAGA51_RS16020 or AAGA51_RS19870 or pncA

155. Nicotinic acid mononucleotide pyrophosphorylase, EC 6.3.4.21
   ATP + H2O + Nicotinate + 5-Phospho-alpha-D-ribose 1-diphosphate → ADP + Nicotinate D-ribonucleotide + Phosphate + Diphosphate  (cytosol)
   Genes: pncB

156. Octanoate non-lipoylated apo domain ligase
   ATP + H+ + Octanoate (n-C8:0) → AMP + Octanoate (protein bound) + Diphosphate  (cytosol)
   Genes: lplA

157. Ribosylnicotinamide kinase, EC 2.7.1.22
   ATP + N Ribosylnicotinamide C11H15N2O5 → ADP + H+ + NMN  (cytosol)
   Genes: AAGA51_RS07105

158. Thiamine kinase, EC 2.7.1.89
   ATP + Thiamin → ADP + H+ + Thiamin monophosphate  (cytosol)
   Genes: AAGA51_RS05115

159. Tyrosine lyase, EC 4.1.99.19
   S-Adenosyl-L-methionine + NADPH + L-Tyrosine → P-Cresol + 5'-Deoxyadenosine + Dehydroglycine + H+ + L-Methionine + NADP+  (cytosol)
   Genes: AAGA51_RS15150

Genes: yidA, thrB, thrC, mtnN, mltG, pabC, AAGA51_RS01270, pabB, glyA, ltaE, ubiE, rraA, araH, thiC, ribD, panP, nadB, moeA, mobA, fdhD, bioB, cobO, ispE, AAGA51_RS00525, moaC, moaA, hemF, hemN, hemW, ribBA, WP_042481563.1, AAGA51_RS08555, folA, folC, AAGA51_RS01040, menB, ybgC, folB, folP, ispA, ispH, rpsA, rppH, AAGA51_RS07545, recQ, mutT, AAGA51_RS16680, coaE, panE, AAGA51_RS16890, ilvC, ispC, dxs, xylB, epd, gap, AAGA51_RS14720, fre, WP_042490301.1, cysI, AAGA51_RS03660, hemH, ribF, AAGA51_RS18955, AAGA51_RS18005, hemL, relA, spoT, gshA, hemA, gltX, gluQRS, gorA, AAGA51_RS07030, gshB, folE, ppx, gppA, ubiA, cyoE, hemC, thiD, cysZ, folK, nifS, nifU, AAGA51_RS03225, iscU, cyaY, iscA, AAGA51_RS10245, lplA, lipB, lipA, ispG, fldA, fldB, ispF, ispD, moaD, panB, moaB, moaE, tcdA, moeB, ligA, WP_042490200.1, nadK, nadE, pncB, queD, AAGA51_RS16020, AAGA51_RS19870, pncA, nadC, AAGA51_RS19650, ispB, serC, ubiD, ubiB, menD, panC, pdxH, pdxA, pdxJ, AAGA51_RS11095, coaA, hemB, coaBC, prmC, WP_042489582.1, AAGA51_RS06665, coaD, nadA, ribH, AAGA51_RS07780, AAGA51_RS11940, AAGA51_RS07105, fghA, menH, WP_042483403.1, cobA, menE, menC, thiL, AAGA51_RS18435, AAGA51_RS12140, thiI, thiH, AAGA51_RS15150, AAGA51_RS15160, thiS, AAGA51_RS05115, thiE, uppS, AAGA51_RS14815, AAGA51_RS14810, hemE

Subsystem: Cofactor and Prosthetic Group Biosynthesis